A KEGG organism pathway
Organism: Bacillus altitudinis (Prokaryotes > Bacteria > Bacilli > Bacillus)
The steps and any description are KEGG's general ones. This genome's genes are matched to them by orthology.

Interactions and regulation (reference wiring, genes placed by orthology)
* blaBPU inhibits beta-Lactam antibiotics.
* beta-Lactam antibiotics inhibits CFN77_10555 [mrcA] and CFN77_05090 [pbp2A].
* beta-Lactam antibiotics indirectly activates CFN77_05685 [oppA] group (CFN77_05685 [oppA], CFN77_05690 [oppB], CFN77_05695 [oppC], CFN77_05700 [oppD], CFN77_05705 [oppF]).
* CFN77_05685 [oppA] group indirectly activates CFN77_01030 [nagZ].

Genes
* CFN77_01030: hypothetical protein [K01207; EC 3.2.1.52]
* CFN77_05685: peptide ABC transporter substrate-binding protein [K15580]
* CFN77_05690: ABC transporter permease [K15581]
* CFN77_05695: ABC transporter permease [K15582]
* CFN77_05700: ABC transporter ATP-binding protein [K15583]
* CFN77_05705: ATP-binding cassette domain-containing protein [K10823]
* CFN77_10555: PBP1A family penicillin-binding protein [K05366; EC 2.4.99.28, 3.4.16.4]
* CFN77_05090: penicillin-binding protein [K12555; EC 2.4.99.28, 3.4.16.4]
* blaBPU (CFN77_12510): BPU family class D beta-lactamase [K17838; EC 3.5.2.6]

This pathway is beta-Lactam resistance - Bacillus altitudinis.
KEGG pathway balt01501
Class: Human Diseases > Drug resistance: antimicrobial
